Viola suecica (part 2 of 3)
================================

GT1
  DDVISU1EN1_LOCUS33035 [CAN5019273.1]
  DDVISU1EN1_LOCUS7885 [CAN4971289.1]
  DDVISU1EN1_LOCUS12588 [CAN4980579.1]
  DDVISU1EN1_LOCUS30210 (fragment) [CAN5012956.1]
  DDVISU1EN1_LOCUS4363 [CAN4966751.1]
  DDVISU1EN1_LOCUS30279 [CAN5013094.1]
  DDVISU1EN1_LOCUS18525 [CAN4991232.1]
  DDVISU1EN1_LOCUS7284 [CAN4970339.1]
  DDVISU1EN1_LOCUS28906 (fragment) [CAN5011312.1]
  DDVISU1EN1_LOCUS23904 [CAN5002622.1]
  DDVISU1EN1_LOCUS20690 [CAN4995816.1]
  DDVISU1EN1_LOCUS16790 [CAN4988027.1]
  DDVISU1EN1_LOCUS20582 [CAN4995708.1]
  DDVISU1EN1_LOCUS30409 [CAN5013354.1]
  DDVISU1EN1_LOCUS17264 (fragment) [CAN4988501.1]
  DDVISU1EN1_LOCUS2874 [CAN4960509.1]
  DDVISU1EN1_LOCUS18857 [CAN4991896.1]
  DDVISU1EN1_LOCUS5881 [CAN4968936.1]
  DDVISU1EN1_LOCUS30202 [CAN5012940.1]
  DDVISU1EN1_LOCUS18811 [CAN4991804.1]
  DDVISU1EN1_LOCUS2626 [CAN4960261.1]
  DDVISU1EN1_LOCUS18860 [CAN4991902.1]
  DDVISU1EN1_LOCUS18859 (fragment) [CAN4991900.1]
  DDVISU1EN1_LOCUS4097 (fragment) [CAN4966219.1]
  DDVISU1EN1_LOCUS13106 (fragment) [CAN4981615.1]
  DDVISU1EN1_LOCUS6948 [CAN4970003.1]
  DDVISU1EN1_LOCUS11709 [CAN4979264.1]
  DDVISU1EN1_LOCUS6856 [CAN4969911.1]
  DDVISU1EN1_LOCUS30273 [CAN5013082.1]
  DDVISU1EN1_LOCUS27582 [CAN5008950.1]
  DDVISU1EN1_LOCUS13591 [CAN4982585.1]
  DDVISU1EN1_LOCUS30955 [CAN5014446.1]
  DDVISU1EN1_LOCUS34263 [CAN5020501.1]
  DDVISU1EN1_LOCUS21786 (fragment) [CAN4996912.1]
  DDVISU1EN1_LOCUS30208 [CAN5012952.1]
  DDVISU1EN1_LOCUS19278 [CAN4992738.1]
  DDVISU1EN1_LOCUS34502 [CAN5020749.1]
  DDVISU1EN1_LOCUS32569 (fragment) [CAN5018807.1]
  DDVISU1EN1_LOCUS11685 [CAN4979240.1]
  DDVISU1EN1_LOCUS29293 [CAN5011699.1]
  DDVISU1EN1_LOCUS3934 [CAN4965893.1]
  DDVISU1EN1_LOCUS4202 [CAN4966429.1]
  DDVISU1EN1_LOCUS32570 (fragment) [CAN5018808.1]
  DDVISU1EN1_LOCUS7418 [CAN4970473.1]
  DDVISU1EN1_LOCUS30827 [CAN5014190.1]
  DDVISU1EN1_LOCUS31899 [CAN5018133.1]
  DDVISU1EN1_LOCUS27857 [CAN5009500.1]
  DDVISU1EN1_LOCUS11300 [CAN4978855.1]
  DDVISU1EN1_LOCUS20619 [CAN4995745.1]
  DDVISU1EN1_LOCUS10278 (fragment) [CAN4977833.1]
  DDVISU1EN1_LOCUS13107 [CAN4981617.1]
  DDVISU1EN1_LOCUS12487 [CAN4980377.1]
  DDVISU1EN1_LOCUS34492 [CAN5020730.1]
  DDVISU1EN1_LOCUS16400 [CAN4987637.1]
  DDVISU1EN1_LOCUS24693 [CAN5003411.1]
  DDVISU1EN1_LOCUS224 (fragment) [CAN4957595.1]
  DDVISU1EN1_LOCUS7686 (fragment) [CAN4970891.1]
  DDVISU1EN1_LOCUS34642 [CAN5020967.1]
  DDVISU1EN1_LOCUS12848 (fragment) [CAN4981099.1]
  DDVISU1EN1_LOCUS2814 [CAN4960449.1]
  DDVISU1EN1_LOCUS23337 [CAN5001604.1]
  DDVISU1EN1_LOCUS30765 [CAN5014066.1]
  DDVISU1EN1_LOCUS3654 [CAN4965311.1]
  DDVISU1EN1_LOCUS19230 [CAN4992642.1]
  DDVISU1EN1_LOCUS30193 [CAN5012922.1]
  DDVISU1EN1_LOCUS8746 [CAN4973011.1]
  DDVISU1EN1_LOCUS31184 [CAN5014904.1]
  DDVISU1EN1_LOCUS17598 (fragment) [CAN4989378.1]
  DDVISU1EN1_LOCUS15286 [CAN4986523.1]
  DDVISU1EN1_LOCUS21340 [CAN4996466.1]
  DDVISU1EN1_LOCUS21884 [CAN4997010.1]
  DDVISU1EN1_LOCUS2815 [CAN4960450.1]
  DDVISU1EN1_LOCUS29438 (fragment) [CAN5011844.1]
  DDVISU1EN1_LOCUS30209 [CAN5012954.1]
  DDVISU1EN1_LOCUS17085 [CAN4988322.1]
  DDVISU1EN1_LOCUS34493 [CAN5020731.1]
  DDVISU1EN1_LOCUS11422 (fragment) [CAN4978977.1]
  DDVISU1EN1_LOCUS5834 [CAN4968889.1]
  DDVISU1EN1_LOCUS24077 [CAN5002795.1]
  DDVISU1EN1_LOCUS30956 [CAN5014448.1]
  DDVISU1EN1_LOCUS17265 [CAN4988502.1]
  DDVISU1EN1_LOCUS18858 [CAN4991898.1]
  DDVISU1EN1_LOCUS19741 (fragment) [CAN4993664.1]
  DDVISU1EN1_LOCUS11732 [CAN4979287.1]
  DDVISU1EN1_LOCUS4326 [CAN4966677.1]
  DDVISU1EN1_LOCUS25647 (fragment) [CAN5005079.1]
  DDVISU1EN1_LOCUS13276 [CAN4981955.1]
  DDVISU1EN1_LOCUS16876 (fragment) [CAN4988113.1]
  DDVISU1EN1_LOCUS4227 [CAN4966479.1]
  DDVISU1EN1_LOCUS25448 [CAN5004166.1]
  DDVISU1EN1_LOCUS21743 [CAN4996869.1]
  DDVISU1EN1_LOCUS26442 [CAN5006670.1]
  DDVISU1EN1_LOCUS27579 [CAN5008944.1]
  DDVISU1EN1_LOCUS28096 (fragment) [CAN5009978.1]
  DDVISU1EN1_LOCUS20548 [CAN4995674.1]
  DDVISU1EN1_LOCUS18412 [CAN4991006.1]
  DDVISU1EN1_LOCUS17821 (fragment) [CAN4989824.1]
  DDVISU1EN1_LOCUS18411 [CAN4991004.1]
  DDVISU1EN1_LOCUS8721 (fragment) [CAN4972961.1]
  DDVISU1EN1_LOCUS125 [CAN4957496.1]
  DDVISU1EN1_LOCUS32581 [CAN5018819.1]
  DDVISU1EN1_LOCUS22038 [CAN4997164.1]
  DDVISU1EN1_LOCUS27578 [CAN5008942.1]
  DDVISU1EN1_LOCUS23753 (fragment) [CAN5002436.1]
  DDVISU1EN1_LOCUS15287 [CAN4986524.1]
  DDVISU1EN1_LOCUS7440 [CAN4970495.1]
  DDVISU1EN1_LOCUS5976 [CAN4969031.1]
  DDVISU1EN1_LOCUS10559 [CAN4978114.1]
  DDVISU1EN1_LOCUS22267 [CAN4997569.1]
  DDVISU1EN1_LOCUS18812 [CAN4991806.1]
  DDVISU1EN1_LOCUS22461 [CAN4999852.1]
  DDVISU1EN1_LOCUS20546 [CAN4995672.1]
  DDVISU1EN1_LOCUS22186 [CAN4997407.1]
  DDVISU1EN1_LOCUS5643 [CAN4968698.1]
  DDVISU1EN1_LOCUS31928 [CAN5018162.1]
  DDVISU1EN1_LOCUS8313 [CAN4972145.1]
  DDVISU1EN1_LOCUS18503 [CAN4991188.1]
  DDVISU1EN1_LOCUS15689 [CAN4986926.1]
  DDVISU1EN1_LOCUS17235 (fragment) [CAN4988472.1]
  DDVISU1EN1_LOCUS18855 (fragment) [CAN4991892.1]
  DDVISU1EN1_LOCUS8745 [CAN4973009.1]
  DDVISU1EN1_LOCUS10943 [CAN4978498.1]
GT1+GT1
  DDVISU1EN1_LOCUS5880 [CAN4968935.1]
  DDVISU1EN1_LOCUS30828 (fragment) [CAN5014192.1]
  DDVISU1EN1_LOCUS8742 (fragment) [CAN4973003.1]
  DDVISU1EN1_LOCUS18410 [CAN4991002.1]
GT2
  DDVISU1EN1_LOCUS29452 [CAN5011858.1]
  DDVISU1EN1_LOCUS6147 [CAN4969202.1]
  DDVISU1EN1_LOCUS34090 [CAN5020328.1]
  DDVISU1EN1_LOCUS33093 [CAN5019331.1]
  DDVISU1EN1_LOCUS28428 [CAN5010642.1]
  DDVISU1EN1_LOCUS28430 [CAN5010646.1]
  DDVISU1EN1_LOCUS4183 [CAN4966391.1]
  DDVISU1EN1_LOCUS3680 [CAN4965379.1]
  DDVISU1EN1_LOCUS27620 [CAN5009026.1]
  DDVISU1EN1_LOCUS5537 [CAN4968592.1]
  DDVISU1EN1_LOCUS21494 [CAN4996620.1]
  DDVISU1EN1_LOCUS25081 [CAN5003799.1]
  DDVISU1EN1_LOCUS14375 [CAN4984153.1]
  DDVISU1EN1_LOCUS18894 [CAN4991970.1]
  DDVISU1EN1_LOCUS6442 [CAN4969497.1]
  DDVISU1EN1_LOCUS16271 (fragment) [CAN4987508.1]
  DDVISU1EN1_LOCUS15202 [CAN4986439.1]
  DDVISU1EN1_LOCUS17785 [CAN4989752.1]
  DDVISU1EN1_LOCUS2678 [CAN4960313.1]
  DDVISU1EN1_LOCUS22338 [CAN4997711.1]
  DDVISU1EN1_LOCUS24223 [CAN5002941.1]
  DDVISU1EN1_LOCUS7940 [CAN4971399.1]
  DDVISU1EN1_LOCUS30064 (fragment) [CAN5012664.1]
  DDVISU1EN1_LOCUS20013 [CAN4994208.1]
  DDVISU1EN1_LOCUS19192 [CAN4992566.1]
  DDVISU1EN1_LOCUS13210 [CAN4981823.1]
  DDVISU1EN1_LOCUS34384 [CAN5020622.1]
  DDVISU1EN1_LOCUS23956 [CAN5002674.1]
  DDVISU1EN1_LOCUS7408 [CAN4970463.1]
  DDVISU1EN1_LOCUS27539 [CAN5008864.1]
  DDVISU1EN1_LOCUS5785 [CAN4968840.1]
  DDVISU1EN1_LOCUS10341 [CAN4977896.1]
  DDVISU1EN1_LOCUS12901 [CAN4981205.1]
  DDVISU1EN1_LOCUS32062 [CAN5018300.1]
  DDVISU1EN1_LOCUS19553 [CAN4993288.1]
  DDVISU1EN1_LOCUS1422 [CAN4958886.1]
  DDVISU1EN1_LOCUS20274 [CAN4995400.1]
  DDVISU1EN1_LOCUS31256 [CAN5015048.1]
  DDVISU1EN1_LOCUS33971 [CAN5020209.1]
  DDVISU1EN1_LOCUS22584 [CAN5000098.1]
  DDVISU1EN1_LOCUS8456 [CAN4972431.1]
  DDVISU1EN1_LOCUS18491 [CAN4991164.1]
  DDVISU1EN1_LOCUS14822 [CAN4986059.1]
  DDVISU1EN1_LOCUS13209 [CAN4981821.1]
  DDVISU1EN1_LOCUS14527 (fragment) [CAN4984457.1]
  DDVISU1EN1_LOCUS17835 [CAN4989852.1]
  DDVISU1EN1_LOCUS790 [CAN4958169.1]
  DDVISU1EN1_LOCUS28429 [CAN5010644.1]
  DDVISU1EN1_LOCUS7176 [CAN4970231.1]
  DDVISU1EN1_LOCUS3402 [CAN4964710.1]
GT2+GT2
  DDVISU1EN1_LOCUS21932 [CAN4997058.1]
GT4
  DDVISU1EN1_LOCUS24652 [CAN5003370.1]
  DDVISU1EN1_LOCUS15594 [CAN4986831.1]
  DDVISU1EN1_LOCUS30081 (fragment) [CAN5012698.1]
  DDVISU1EN1_LOCUS14663 [CAN4985900.1]
  DDVISU1EN1_LOCUS24207 [CAN5002925.1]
  DDVISU1EN1_LOCUS21092 [CAN4996218.1]
  DDVISU1EN1_LOCUS27398 [CAN5008582.1]
  DDVISU1EN1_LOCUS20342 [CAN4995468.1]
  DDVISU1EN1_LOCUS4563 [CAN4967151.1]
  DDVISU1EN1_LOCUS33717 [CAN5019955.1]
  DDVISU1EN1_LOCUS31574 [CAN5015684.1]
  DDVISU1EN1_LOCUS19678 (fragment) [CAN4993538.1]
  DDVISU1EN1_LOCUS21364 [CAN4996490.1]
  DDVISU1EN1_LOCUS27899 [CAN5009584.1]
  DDVISU1EN1_LOCUS30470 (fragment) [CAN5013476.1]
  DDVISU1EN1_LOCUS14368 (fragment) [CAN4984139.1]
  DDVISU1EN1_LOCUS19574 [CAN4993330.1]
  DDVISU1EN1_LOCUS19035 [CAN4992252.1]
  DDVISU1EN1_LOCUS12049 [CAN4979604.1]
  DDVISU1EN1_LOCUS9254 [CAN4976094.1]
  DDVISU1EN1_LOCUS26784 [CAN5007354.1]
  DDVISU1EN1_LOCUS23825 [CAN5002543.1]
  DDVISU1EN1_LOCUS28022 [CAN5009830.1]
  DDVISU1EN1_LOCUS7871 (fragment) [CAN4971261.1]
  DDVISU1EN1_LOCUS34007 [CAN5020245.1]
  DDVISU1EN1_LOCUS15034 [CAN4986271.1]
  DDVISU1EN1_LOCUS33182 [CAN5019420.1]
  DDVISU1EN1_LOCUS10690 [CAN4978245.1]
  DDVISU1EN1_LOCUS7260 [CAN4970315.1]
  DDVISU1EN1_LOCUS13628 [CAN4982659.1]
  DDVISU1EN1_LOCUS25517 (fragment) [CAN5004235.1]
  DDVISU1EN1_LOCUS30471 [CAN5013478.1]
  DDVISU1EN1_LOCUS24208 [CAN5002926.1]
  DDVISU1EN1_LOCUS19085 (fragment) [CAN4992352.1]
  DDVISU1EN1_LOCUS7872 [CAN4971263.1]
  DDVISU1EN1_LOCUS18152 [CAN4990487.1]
  DDVISU1EN1_LOCUS6882 [CAN4969937.1]
  DDVISU1EN1_LOCUS17639 [CAN4989460.1]
  DDVISU1EN1_LOCUS14081 [CAN4983565.1]
GT4+GT47
  DDVISU1EN1_LOCUS14418 (fragment) [CAN4984239.1]
GT5
  DDVISU1EN1_LOCUS10406 (fragment) [CAN4977961.1]
  DDVISU1EN1_LOCUS10482 [CAN4978037.1]
  DDVISU1EN1_LOCUS4251 [CAN4966527.1]
  DDVISU1EN1_LOCUS4584 [CAN4967193.1]
  DDVISU1EN1_LOCUS26803 [CAN5007392.1]
  DDVISU1EN1_LOCUS10722 [CAN4978277.1]
  DDVISU1EN1_LOCUS11421 [CAN4978976.1]
  DDVISU1EN1_LOCUS13142 (fragment) [CAN4981687.1]
  DDVISU1EN1_LOCUS5165 [CAN4968220.1]
  DDVISU1EN1_LOCUS11626 [CAN4979181.1]
  DDVISU1EN1_LOCUS3506 [CAN4965015.1]
GT8
  DDVISU1EN1_LOCUS22011 [CAN4997137.1]
  DDVISU1EN1_LOCUS29988 [CAN5012512.1]
  DDVISU1EN1_LOCUS21277 [CAN4996403.1]
  DDVISU1EN1_LOCUS9758 [CAN4977102.1]
  DDVISU1EN1_LOCUS25436 [CAN5004154.1]
  DDVISU1EN1_LOCUS32931 [CAN5019169.1]
  DDVISU1EN1_LOCUS1506 [CAN4959031.1]
  DDVISU1EN1_LOCUS24292 [CAN5003010.1]
  DDVISU1EN1_LOCUS31361 [CAN5015258.1]
  DDVISU1EN1_LOCUS24041 [CAN5002759.1]
  DDVISU1EN1_LOCUS19390 [CAN4992962.1]
  DDVISU1EN1_LOCUS21546 [CAN4996672.1]
  DDVISU1EN1_LOCUS24291 (fragment) [CAN5003009.1]
  DDVISU1EN1_LOCUS20608 [CAN4995734.1]
  DDVISU1EN1_LOCUS30637 [CAN5013810.1]
  DDVISU1EN1_LOCUS29470 [CAN5011876.1]
  DDVISU1EN1_LOCUS11100 [CAN4978655.1]
  DDVISU1EN1_LOCUS13576 [CAN4982555.1]
  DDVISU1EN1_LOCUS24224 [CAN5002942.1]
  DDVISU1EN1_LOCUS422 [CAN4957793.1]
  DDVISU1EN1_LOCUS15891 [CAN4987128.1]
  DDVISU1EN1_LOCUS20036 [CAN4994254.1]
  DDVISU1EN1_LOCUS13333 [CAN4982069.1]
  DDVISU1EN1_LOCUS8917 [CAN4973353.1]
  DDVISU1EN1_LOCUS23785 [CAN5002500.1]
  DDVISU1EN1_LOCUS29748 [CAN5012154.1]
  DDVISU1EN1_LOCUS3899 [CAN4965823.1]
  DDVISU1EN1_LOCUS20868 [CAN4995994.1]
  DDVISU1EN1_LOCUS29210 [CAN5011616.1]
  DDVISU1EN1_LOCUS13404 [CAN4982211.1]
  DDVISU1EN1_LOCUS24535 [CAN5003253.1]
  DDVISU1EN1_LOCUS27111 [CAN5008008.1]
  DDVISU1EN1_LOCUS28542 [CAN5010948.1]
  DDVISU1EN1_LOCUS17385 [CAN4988952.1]
  DDVISU1EN1_LOCUS20564 [CAN4995690.1]
  DDVISU1EN1_LOCUS30063 [CAN5012662.1]
  DDVISU1EN1_LOCUS26299 [CAN5006384.1]
  DDVISU1EN1_LOCUS24677 [CAN5003395.1]
  DDVISU1EN1_LOCUS10538 [CAN4978093.1]
  DDVISU1EN1_LOCUS31738 [CAN5016012.1]
  DDVISU1EN1_LOCUS7671 [CAN4970861.1]
  DDVISU1EN1_LOCUS25752 [CAN5005289.1]
  DDVISU1EN1_LOCUS32505 [CAN5018743.1]
  DDVISU1EN1_LOCUS22111 [CAN4997257.1]
  DDVISU1EN1_LOCUS22366 [CAN4997767.1]
  DDVISU1EN1_LOCUS25063 [CAN5003781.1]
  DDVISU1EN1_LOCUS30490 [CAN5013516.1]
  DDVISU1EN1_LOCUS32632 [CAN5018870.1]
  DDVISU1EN1_LOCUS11701 [CAN4979256.1]
  DDVISU1EN1_LOCUS6536 [CAN4969591.1]
  DDVISU1EN1_LOCUS2055 [CAN4959650.1]
  DDVISU1EN1_LOCUS25369 [CAN5004087.1]
  DDVISU1EN1_LOCUS30974 [CAN5014484.1]
  DDVISU1EN1_LOCUS21153 [CAN4996279.1]
  DDVISU1EN1_LOCUS18510 [CAN4991202.1]
  DDVISU1EN1_LOCUS6249 [CAN4969304.1]
  DDVISU1EN1_LOCUS15542 [CAN4986779.1]
GT10
  DDVISU1EN1_LOCUS8773 [CAN4973065.1]
  DDVISU1EN1_LOCUS28504 (fragment) [CAN5010794.1]
  DDVISU1EN1_LOCUS34661 [CAN5020986.1]
  DDVISU1EN1_LOCUS25585 [CAN5004955.1]
GT13
  DDVISU1EN1_LOCUS34937 [CAN5021270.1]
  DDVISU1EN1_LOCUS14597 [CAN4985834.1]
GT14
  DDVISU1EN1_LOCUS4064 [CAN4966153.1]
  DDVISU1EN1_LOCUS13687 [CAN4982777.1]
  DDVISU1EN1_LOCUS33120 [CAN5019358.1]
  DDVISU1EN1_LOCUS19803 [CAN4993788.1]
  DDVISU1EN1_LOCUS11553 [CAN4979108.1]
  DDVISU1EN1_LOCUS27769 [CAN5009324.1]
  DDVISU1EN1_LOCUS10977 [CAN4978532.1]
  DDVISU1EN1_LOCUS27106 [CAN5007998.1]
  DDVISU1EN1_LOCUS33370 [CAN5019608.1]
  DDVISU1EN1_LOCUS28111 [CAN5010008.1]
  DDVISU1EN1_LOCUS28176 [CAN5010138.1]
  DDVISU1EN1_LOCUS18683 [CAN4991548.1]
  DDVISU1EN1_LOCUS3257 [CAN4960984.1]
  DDVISU1EN1_LOCUS6124 [CAN4969179.1]
  DDVISU1EN1_LOCUS3286 [CAN4961042.1]
  DDVISU1EN1_LOCUS25761 [CAN5005307.1]
GT16
  DDVISU1EN1_LOCUS101 [CAN4957472.1]
GT17
  DDVISU1EN1_LOCUS29355 [CAN5011761.1]
  DDVISU1EN1_LOCUS33160 [CAN5019398.1]
  DDVISU1EN1_LOCUS13647 [CAN4982697.1]
  DDVISU1EN1_LOCUS13455 [CAN4982313.1]
  DDVISU1EN1_LOCUS25166 [CAN5003884.1]
  DDVISU1EN1_LOCUS6193 [CAN4969248.1]
GT19
  DDVISU1EN1_LOCUS21976 [CAN4997102.1]
GT20
  DDVISU1EN1_LOCUS3458 [CAN4964878.1]
  DDVISU1EN1_LOCUS1929 [CAN4959524.1]
  DDVISU1EN1_LOCUS3420 [CAN4964764.1]
  DDVISU1EN1_LOCUS5136 [CAN4968191.1]
  DDVISU1EN1_LOCUS30774 [CAN5014084.1]
  DDVISU1EN1_LOCUS10840 [CAN4978395.1]
  DDVISU1EN1_LOCUS17547 [CAN4989276.1]
  DDVISU1EN1_LOCUS6279 [CAN4969334.1]
  DDVISU1EN1_LOCUS11460 [CAN4979015.1]
  DDVISU1EN1_LOCUS19238 [CAN4992658.1]
  DDVISU1EN1_LOCUS26391 [CAN5006568.1]
  DDVISU1EN1_LOCUS14921 [CAN4986158.1]
  DDVISU1EN1_LOCUS13371 [CAN4982145.1]
  DDVISU1EN1_LOCUS7166 [CAN4970221.1]
GT21
  DDVISU1EN1_LOCUS13861 [CAN4983125.1]
  DDVISU1EN1_LOCUS33535 [CAN5019773.1]
GT22
  DDVISU1EN1_LOCUS17351 [CAN4988588.1]
  DDVISU1EN1_LOCUS3296 (fragment) [CAN4961062.1]
  DDVISU1EN1_LOCUS10927 [CAN4978482.1]
  DDVISU1EN1_LOCUS5408 [CAN4968463.1]
  DDVISU1EN1_LOCUS11518 [CAN4979073.1]
  DDVISU1EN1_LOCUS31804 [CAN5018038.1]
GT24
  DDVISU1EN1_LOCUS29598 [CAN5012004.1]
  DDVISU1EN1_LOCUS32107 [CAN5018345.1]
GT28
  DDVISU1EN1_LOCUS665 [CAN4958044.1]
  DDVISU1EN1_LOCUS14503 [CAN4984409.1]
  DDVISU1EN1_LOCUS5053 [CAN4968108.1]
  DDVISU1EN1_LOCUS34070 [CAN5020308.1]
  DDVISU1EN1_LOCUS22434 [CAN4999798.1]
GT29
  DDVISU1EN1_LOCUS20227 [CAN4995353.1]
  DDVISU1EN1_LOCUS23613 [CAN5002156.1]
  DDVISU1EN1_LOCUS5888 [CAN4968943.1]
  DDVISU1EN1_LOCUS16705 [CAN4987942.1]
  DDVISU1EN1_LOCUS21823 [CAN4996949.1]
GT30
  DDVISU1EN1_LOCUS27544 [CAN5008874.1]
GT31
  DDVISU1EN1_LOCUS31568 [CAN5015672.1]
  DDVISU1EN1_LOCUS13178 [CAN4981759.1]
  DDVISU1EN1_LOCUS27818 [CAN5009422.1]
  DDVISU1EN1_LOCUS13312 [CAN4982027.1]
  DDVISU1EN1_LOCUS26917 [CAN5007620.1]
  DDVISU1EN1_LOCUS11168 [CAN4978723.1]
  DDVISU1EN1_LOCUS3813 [CAN4965651.1]
  DDVISU1EN1_LOCUS20079 [CAN4995205.1]
  DDVISU1EN1_LOCUS28643 (fragment) [CAN5011049.1]
  DDVISU1EN1_LOCUS19296 [CAN4992774.1]
  DDVISU1EN1_LOCUS9616 [CAN4976818.1]
  DDVISU1EN1_LOCUS26811 [CAN5007408.1]
  DDVISU1EN1_LOCUS8372 [CAN4972263.1]
  DDVISU1EN1_LOCUS5178 [CAN4968233.1]
  DDVISU1EN1_LOCUS11344 [CAN4978899.1]
  DDVISU1EN1_LOCUS10753 [CAN4978308.1]
  DDVISU1EN1_LOCUS34013 [CAN5020251.1]
  DDVISU1EN1_LOCUS22972 [CAN5000874.1]
  DDVISU1EN1_LOCUS15405 [CAN4986642.1]
  DDVISU1EN1_LOCUS5801 [CAN4968856.1]
  DDVISU1EN1_LOCUS9734 [CAN4977054.1]
  DDVISU1EN1_LOCUS4596 [CAN4967217.1]
  DDVISU1EN1_LOCUS33816 [CAN5020054.1]
  DDVISU1EN1_LOCUS34318 (fragment) [CAN5020556.1]
  DDVISU1EN1_LOCUS18636 [CAN4991454.1]
  DDVISU1EN1_LOCUS10729 [CAN4978284.1]
  DDVISU1EN1_LOCUS17906 [CAN4989994.1]
  DDVISU1EN1_LOCUS14426 [CAN4984255.1]
  DDVISU1EN1_LOCUS4810 [CAN4967645.1]
  DDVISU1EN1_LOCUS32121 [CAN5018359.1]
  DDVISU1EN1_LOCUS5405 (fragment) [CAN4968460.1]
  DDVISU1EN1_LOCUS10923 [CAN4978478.1]
  DDVISU1EN1_LOCUS11147 [CAN4978702.1]
  DDVISU1EN1_LOCUS21913 [CAN4997039.1]
  DDVISU1EN1_LOCUS29611 [CAN5012017.1]
  DDVISU1EN1_LOCUS351 [CAN4957722.1]
  DDVISU1EN1_LOCUS1089 [CAN4958552.1]
  DDVISU1EN1_LOCUS3599 [CAN4965201.1]
  DDVISU1EN1_LOCUS15407 [CAN4986644.1]
  DDVISU1EN1_LOCUS30849 [CAN5014234.1]
  DDVISU1EN1_LOCUS34319 (fragment) [CAN5020557.1]
GT32
  DDVISU1EN1_LOCUS16944 [CAN4988181.1]
  DDVISU1EN1_LOCUS19581 [CAN4993344.1]
  DDVISU1EN1_LOCUS16942 (fragment) [CAN4988179.1]
  DDVISU1EN1_LOCUS23705 (fragment) [CAN5002340.1]
GT33
  DDVISU1EN1_LOCUS10912 [CAN4978467.1]
  DDVISU1EN1_LOCUS5429 [CAN4968484.1]
GT34
  DDVISU1EN1_LOCUS10345 [CAN4977900.1]
  DDVISU1EN1_LOCUS2588 [CAN4960223.1]
  DDVISU1EN1_LOCUS24168 [CAN5002886.1]
  DDVISU1EN1_LOCUS30124 (fragment) [CAN5012784.1]
  DDVISU1EN1_LOCUS12816 [CAN4981035.1]
  DDVISU1EN1_LOCUS22336 [CAN4997707.1]
GT35
  DDVISU1EN1_LOCUS17000 [CAN4988237.1]
  DDVISU1EN1_LOCUS8288 [CAN4972095.1]
  DDVISU1EN1_LOCUS34242 [CAN5020480.1]
  DDVISU1EN1_LOCUS10545 [CAN4978100.1]
  DDVISU1EN1_LOCUS11711 [CAN4979266.1]
  DDVISU1EN1_LOCUS22252 (fragment) [CAN4997539.1]
GT37
  DDVISU1EN1_LOCUS7557 (fragment) [CAN4970633.1]
  DDVISU1EN1_LOCUS7549 (fragment) [CAN4970617.1]
  DDVISU1EN1_LOCUS4346 [CAN4966717.1]
  DDVISU1EN1_LOCUS22303 [CAN4997641.1]
  DDVISU1EN1_LOCUS9595 [CAN4976776.1]
GT37+GT37
  DDVISU1EN1_LOCUS7547 [CAN4970613.1]
  DDVISU1EN1_LOCUS4354 (fragment) [CAN4966733.1]
GT41
  DDVISU1EN1_LOCUS5868 [CAN4968923.1]
  DDVISU1EN1_LOCUS26273 [CAN5006332.1]
  DDVISU1EN1_LOCUS21839 [CAN4996965.1]
  DDVISU1EN1_LOCUS27446 [CAN5008678.1]
  DDVISU1EN1_LOCUS18985 [CAN4992152.1]
  DDVISU1EN1_LOCUS2198 [CAN4959793.1]
GT43
  DDVISU1EN1_LOCUS19530 [CAN4993242.1]
  DDVISU1EN1_LOCUS13264 [CAN4981931.1]
  DDVISU1EN1_LOCUS33892 [CAN5020130.1]
  DDVISU1EN1_LOCUS27679 (fragment) [CAN5009144.1]
  DDVISU1EN1_LOCUS10143 [CAN4977698.1]
  DDVISU1EN1_LOCUS14279 [CAN4983961.1]
  DDVISU1EN1_LOCUS18764 (fragment) [CAN4991710.1]
  DDVISU1EN1_LOCUS5509 (fragment) [CAN4968564.1]
GT47
  DDVISU1EN1_LOCUS5139 [CAN4968194.1]
  DDVISU1EN1_LOCUS6028 [CAN4969083.1]
  DDVISU1EN1_LOCUS14739 [CAN4985976.1]
  DDVISU1EN1_LOCUS450 (fragment) [CAN4957821.1]
  DDVISU1EN1_LOCUS12787 [CAN4980977.1]
  DDVISU1EN1_LOCUS23715 [CAN5002360.1]
  DDVISU1EN1_LOCUS25634 [CAN5005053.1]
  DDVISU1EN1_LOCUS19176 [CAN4992534.1]
  DDVISU1EN1_LOCUS17740 [CAN4989662.1]
  DDVISU1EN1_LOCUS7901 [CAN4971321.1]
  DDVISU1EN1_LOCUS8221 [CAN4971961.1]
  DDVISU1EN1_LOCUS20316 [CAN4995442.1]
  DDVISU1EN1_LOCUS1307 [CAN4958771.1]
  DDVISU1EN1_LOCUS34188 [CAN5020426.1]
  DDVISU1EN1_LOCUS33241 (fragment) [CAN5019479.1]
  DDVISU1EN1_LOCUS32738 [CAN5018976.1]
  DDVISU1EN1_LOCUS23940 [CAN5002658.1]
  DDVISU1EN1_LOCUS24617 [CAN5003335.1]
  DDVISU1EN1_LOCUS32888 [CAN5019126.1]
  DDVISU1EN1_LOCUS34006 [CAN5020244.1]
  DDVISU1EN1_LOCUS13629 [CAN4982661.1]
  DDVISU1EN1_LOCUS11512 [CAN4979067.1]
  DDVISU1EN1_LOCUS30428 (fragment) [CAN5013392.1]
  DDVISU1EN1_LOCUS7407 [CAN4970462.1]
  DDVISU1EN1_LOCUS23639 [CAN5002208.1]
  DDVISU1EN1_LOCUS5012 [CAN4968049.1]
  DDVISU1EN1_LOCUS27555 [CAN5008896.1]
  DDVISU1EN1_LOCUS3431 [CAN4964797.1]
  DDVISU1EN1_LOCUS13843 [CAN4983089.1]
  DDVISU1EN1_LOCUS14807 [CAN4986044.1]
  DDVISU1EN1_LOCUS15107 [CAN4986344.1]
  DDVISU1EN1_LOCUS33179 [CAN5019417.1]
  DDVISU1EN1_LOCUS4182 [CAN4966389.1]
  DDVISU1EN1_LOCUS16286 [CAN4987523.1]
  DDVISU1EN1_LOCUS13844 [CAN4983091.1]
  DDVISU1EN1_LOCUS33517 [CAN5019755.1]
  DDVISU1EN1_LOCUS295 [CAN4957666.1]
  DDVISU1EN1_LOCUS32950 [CAN5019188.1]
  DDVISU1EN1_LOCUS3301 [CAN4961072.1]
  DDVISU1EN1_LOCUS16736 [CAN4987973.1]
  DDVISU1EN1_LOCUS399 [CAN4957770.1]
  DDVISU1EN1_LOCUS13111 [CAN4981625.1]
  DDVISU1EN1_LOCUS33884 [CAN5020122.1]
  DDVISU1EN1_LOCUS18882 [CAN4991946.1]
  DDVISU1EN1_LOCUS33885 [CAN5020123.1]
  DDVISU1EN1_LOCUS29105 [CAN5011511.1]
  DDVISU1EN1_LOCUS25340 [CAN5004058.1]
  DDVISU1EN1_LOCUS33180 [CAN5019418.1]
  DDVISU1EN1_LOCUS9014 [CAN4975614.1]
  DDVISU1EN1_LOCUS2558 [CAN4960193.1]
  DDVISU1EN1_LOCUS14270 (fragment) [CAN4983943.1]
  DDVISU1EN1_LOCUS33279 [CAN5019517.1]